# One carbon pool by folate - Quercus suber (cork oak)
KEGG pathway qsu00670
Organism: Quercus suber (cork oak) (Eukaryotes > Plants > Eudicots > Beech family)
Genes are placed on KEGG's reference pathway by orthology. The organism may not use every step.
Class: Metabolism > Metabolism of cofactors and vitamins

C1-unit interconversion, prokaryotes (module M00140, partly present)
1) Tetrahydrofolate <=> 5,10-Methylenetetrahydrofolate. 5,10-Methylenetetrahydrofolate + Glycine + H2O <=> Tetrahydrofolate + L-Serine (R00945, EC 2.1.2.1). Catalysed by glycine hydroxymethyltransferase: 112009067, 112012306, 111997596, 111992070, 111987008, 112023241.
2) 5,10-Methylenetetrahydrofolate <=> 5,10-Methenyltetrahydrofolate. Reaction R01220. No gene is listed for this step.
3) 5,10-Methenyltetrahydrofolate <=> 10-Formyltetrahydrofolate. Reaction R01655. No gene is listed for this step.
4) 10-Formyltetrahydrofolate <=> Tetrahydrofolate. Tetrahydrofolate + Formate + ATP <=> ADP + Orthophosphate + 10-Formyltetrahydrofolate (R00943, EC 6.3.4.3). Catalysed by formate--tetrahydrofolate ligase: 112008405.

Further reactions
- Tetrahydrofolate <=> 5,10-Methylenetetrahydrofolate. [Protein]-S8-aminomethyldihydrolipoyllysine + Tetrahydrofolate <=> Dihydrolipoylprotein + 5,10-Methylenetetrahydrofolate + Ammonia (R04125, EC 2.1.2.10). Catalysed by glycine cleavage system T protein (aminomethyltransferase): 111997569, 112031672.
- 5,10-Methylenetetrahydrofolate <=> Dihydrofolate. dUMP + 5,10-Methylenetetrahydrofolate <=> Dihydrofolate + dTMP (R02101, EC 2.1.1.45). Catalysed by dihydrofolate reductase / thymidylate synthase: 112011045, 111986005.
- Dihydrofolate <=> Tetrahydrofolate. Tetrahydrofolate + NAD+ <=> Dihydrofolate + NADH + H+ (R00936, EC 1.5.1.3). Catalysed by dihydrofolate reductase / thymidylate synthase: 112011045, 111986005.
- Dihydrofolate <=> Tetrahydrofolate. Tetrahydrofolate + NADP+ <=> Dihydrofolate + NADPH + H+ (R00939, EC 1.5.1.3). Catalysed by dihydrofolate reductase / thymidylate synthase: 112011045, 111986005.
- 5,10-Methylenetetrahydrofolate => 5-Methyltetrahydrofolate. 5-Methyltetrahydrofolate + NAD+ <=> 5,10-Methylenetetrahydrofolate + NADH + H+ (R07168, EC 1.5.1.54). Catalysed by methylenetetrahydrofolate reductase (NADH): 112002838.
- 5,10-Methenyltetrahydrofolate => Folinic acid. Folinic acid <=> 5,10-Methenyltetrahydrofolate + H2O (R02300, EC 2.1.2.10). Catalysed by glycine cleavage system T protein (aminomethyltransferase): 111997569, 112031672.
- Folinic acid => 5,10-Methenyltetrahydrofolate. ATP + Folinic acid + H+ <=> ADP + Orthophosphate + 5,10-Methenyltetrahydrofolate (R02301, EC 6.3.3.2). Catalysed by 5-formyltetrahydrofolate cyclo-ligase: 112008643, 112014162, 111997040.
- 5,10-Methenyltetrahydrofolate => Tetrahydrofolate. 5'-Phosphoribosylglycinamide + 5,10-Methenyltetrahydrofolate + H2O <=> 5'-Phosphoribosyl-N-formylglycinamide + Tetrahydrofolate (R04326, EC 2.1.2.2). Catalysed by phosphoribosylglycinamide formyltransferase: 112007424, 112032468.
- 10-Formyltetrahydrofolate => Tetrahydrofolate. 10-Formyltetrahydrofolate + H2O <=> Formate + Tetrahydrofolate (R00944, EC 3.5.1.10). Catalysed by formyltetrahydrofolate deformylase: 112028044.
- 10-Formyltetrahydrofolate => Tetrahydrofolate. L-Methionyl-tRNA + 10-Formyltetrahydrofolate <=> Tetrahydrofolate + N-Formylmethionyl-tRNA (R03940, EC 2.1.2.9). Catalysed by methionyl-tRNA formyltransferase: 111993039.
- 10-Formyltetrahydrofolate <=> Tetrahydrofolate. 10-Formyltetrahydrofolate + 5'-Phosphoribosylglycinamide <=> Tetrahydrofolate + 5'-Phosphoribosyl-N-formylglycinamide (R04325, EC 2.1.2.2). Catalysed by phosphoribosylglycinamide formyltransferase: 112007424, 112032468.
- 10-Formyltetrahydrofolate <=> Tetrahydrofolate. 10-Formyltetrahydrofolate + 1-(5'-Phosphoribosyl)-5-amino-4-imidazolecarboxamide <=> Tetrahydrofolate + 1-(5'-Phosphoribosyl)-5-formamido-4-imidazolecarboxamide (R04560, EC 2.1.2.3). Catalysed by phosphoribosylaminoimidazolecarboxamide formyltransferase / IMP cyclohydrolase: 112007626.
- Folate => Tetrahydrofolate. Tetrahydrofolate + 2 NAD+ <=> Folate + 2 NADH + 2 H+ (R00937, EC 1.5.1.3). Catalysed by dihydrofolate reductase / thymidylate synthase: 112011045, 111986005.
- Folate => Tetrahydrofolate. Tetrahydrofolate + 2 NADP+ <=> Folate + 2 NADPH + 2 H+ (R00940, EC 1.5.1.3). Catalysed by dihydrofolate reductase / thymidylate synthase: 112011045, 111986005.
- Folate <=> Dihydrofolate. Dihydrofolate + NAD+ <=> Folate + NADH + H+ (R02235, EC 1.5.1.3). Catalysed by dihydrofolate reductase / thymidylate synthase: 112011045, 111986005.
- Folate <=> Dihydrofolate. Dihydrofolate + NADP+ <=> Folate + NADPH + H+ (R02236, EC 1.5.1.3). Catalysed by dihydrofolate reductase / thymidylate synthase: 112011045, 111986005.

Modules complete in this genome
- Tetrahydrofolate biosynthesis, GTP => THF (M00126)
- Betaine biosynthesis, choline => betaine (M00555)
- Glycine cleavage system (M00621)
